Pathway: Exopolysaccharide biosynthesis - Pectobacterium polaris
KEGG pathway ppoa00543
Organism: Pectobacterium polaris (Prokaryotes > Bacteria > Enterobacteria > Pectobacterium)
Genes are placed on KEGG's reference pathway by orthology. The organism may not use every step.
Only part of this genome's gene assignments is listed here.
Class: Metabolism > Glycan biosynthesis and metabolism

Extracellular polysaccharides or exopolysaccharides (EPS) are diverse macromolecules synthesized by microorganisms and secreted into the surrounding environment. Major parts of biofilms for bacterial communities are formed by exopolysaccharides, such as colonic acid, alginate, Psl polysaccharide, poly-N-acetyl-glucosamine and vibrio polysaccharide. Other examples of EPSs include amylovoran and stewartan in plant-pathogenic bacteria, as well as industrially used xanthan.

Genes
  BJK05_17385: serine O-acetyltransferase [K00640; EC 2.3.1.30]
  BJK05_01690: undecaprenyl-phosphate alpha-N-acetylglucosaminyl 1-phosphate transferase [K02851; EC 2.7.8.33, 2.7.8.35]
  BJK05_15040: undecaprenyl-phosphate alpha-N-acetylglucosaminyl 1-phosphate transferase [K02851; EC 2.7.8.33, 2.7.8.35]
  BJK05_14990: lipopolysaccharide N-acetylmannosaminouronosyltransferase [K02852; EC 2.4.1.180]
  BJK05_15000: 4-alpha-L-fucosyltransferase [K12582; EC 2.4.1.325]
